Organism: Rattus norvegicus
Category: Metabolite Pathway / Metabolic
Propagated by homology from SMP0015896

## Description
A triglyceride (TG, triacylglycerol, TAG, or triacylglyceride) is an ester derived from glycerol and three fatty acids. De novo biosynthesis of triglycerides is also known as the phosphatidic acid pathway, and it is mainly associated with the liver and adipose tissue. All membrane-localized enzymes are coloured dark green in the image. First, dihydroxyacetone phosphate (or glycerone phosphate) from glycolysis is used by the cytosolic enzyme glycerol-3-phosphate dehydrogenase [NAD(+)] to synthesize sn-glycerol 3-phosphate. Second, the mitochondrial outer membrane enzyme glycerol-3-phosphate acyltransferase esterifies an acyl-group to the sn-1 position of sn-glycerol 3-phosphate to form 1-acyl-sn-glycerol 3-phosphate (lysophosphatidic acid or LPA). The next three steps are localized to the endoplasmic reticulum membrane. The enzyme 1-acyl-sn-glycerol-3-phosphate acyltransferase converts LPA into phosphatidic acid (1,2-diacyl-sn-glycerol 3-phosphate) by esterifying an acyl-group to the sn-2 position of the glycerol backbone. Next, magnesium-dependent phosphatidate phosphatase catalyzes the conversion of phosphatidic acid into diacylglycerol. Last, the enzyme diacylglycerol O-acyltransferase synthesizes triacylglycerol from diacylglycerol and a fatty acyl-CoA.

## Proteins
Glycerol-3-phosphate dehydrogenase [NAD(+)] (Gpd1l, D3ZAP9); Glycerol-3-phosphate acyltransferase 2, mitochondrial (Gpat2, D3ZI76); 1-acylglycerol-3-phosphate O-acyltransferase 1; Lipin 2; Diacylglycerol O-acyltransferase 1 (Dgat1, Q9ERM3)

## Metabolites
1,2-diacyl-sn-glycerol; 1,2-diacyl-sn-glycerol 3-phosphate; 1-acyl-sn-glycerol 3-phosphate; Coenzyme A; Dihydroxyacetone phosphate; Glycerol 3-phosphate; Hydrogen Ion; NAD; NADH; Phosphate; Water; long-chain fatty acyl-CoA; triglyceride

## Steps
1. Dihydroxyacetone phosphate + Hydrogen Ion + NADH => NAD + Glycerol 3-phosphate; catalysed by Glycerol-3-phosphate dehydrogenase [NAD(+)], cytoplasmic (Gpd1l); in Cytosol
2. long-chain fatty acyl-CoA + Glycerol 3-phosphate => 1-acyl-sn-glycerol 3-phosphate + Coenzyme A; catalysed by Glycerol-3-phosphate acyltransferase 2, mitochondrial (Gpat2); EC 2.3.1.15; in Mitochondrial Outer Membrane
3. Transport: 1-acyl-sn-glycerol 3-phosphate [Mitochondrial Outer Membrane] <=> 1-acyl-sn-glycerol 3-phosphate [Endoplasmic Reticulum Membrane]; spontaneous
4. 1-acyl-sn-glycerol 3-phosphate + long-chain fatty acyl-CoA => 1,2-diacyl-sn-glycerol 3-phosphate + Coenzyme A; catalysed by 1-acylglycerol-3-phosphate O-acyltransferase 1; EC 2.3.1.51; in Endoplasmic Reticulum Membrane
5. Water + 1,2-diacyl-sn-glycerol 3-phosphate => Phosphate + 1,2-diacyl-sn-glycerol; catalysed by Lipin 2; EC 3.1.3.4; in Endoplasmic Reticulum Membrane
6. long-chain fatty acyl-CoA + 1,2-diacyl-sn-glycerol => triglyceride + Coenzyme A; catalysed by Diacylglycerol O-acyltransferase (Dgat1); EC 2.3.1.20; in Endoplasmic Reticulum Membrane

## Linked pathways
Glycolysis via Dihydroxyacetone phosphate

## References
PMID 15057822, PMID 22673903

Pathway: De Novo Triacylglycerol Biosynthesis (SMP0086639, PW087658)